Pathway: Autophagy - other - Anopheles marshallii
KEGG pathway amrs04136
Organism: Anopheles marshallii (Eukaryotes > Animals > Insects > Diptera)
Projected from a reference pathway through KEGG orthologs, so not all of it need apply to this organism.
Only part of this genome's gene assignments is listed here.
Class: Cellular Processes > Transport and catabolism

Autophagy is a degradative pathway for the removal of cytoplasmic materials in eukaryotic cells, and is characterized by the formation of a double-membrane structure called the autophagosome, either in a housekeeping capacity or during stress and senescence. The process of autophagy could be divided into several stages: induction, vesicle nucleation, elongation and closure, and fusion and digestion. Most essential autophagic machineries are conserved throughout eukaryotes (see map04140 for animals and map04138 for fungi). This map is for other eukaryotes including plants and protists, where autophagy related genes (ATGs) play similar roles in the life cycle. However, autophagy has been relatively less studied in lower eukaryotes.

Interactions and regulation (reference wiring, genes placed by orthology):
- raptor binds Tor.
- Tor binds Lst8.
- The complex of raptor + Tor + Lst8 inhibits the complex of Atg1 + 128711980 [ATG13] + Atg101 by phosphorylation.
- The complex of raptor + Tor + Lst8 activates Tap42.
- Tap42 activates mts.
- mts inhibits the complex of Atg1 + 128711980 [ATG13] + Atg101 by dephosphorylation.
- Atg1 activates 128711980 [ATG13].
- 128711980 [ATG13] binds Atg101.
- Pi3K59F activates 1-Phosphatidyl-D-myo-inositol by phosphorylation.
- Atg10 activates Atg12.
- Atg5 binds Atg12.
- The complex of Atg12 + Atg5 indirectly activates 128708479 [GABARAP].
- The complex of Atg12 + Atg5 activates Atg3.
- Atg3 activates 128708479 [GABARAP].
- Atg7 activates Atg12 and 128708479 [GABARAP].

Genes:
- Pi3K59F (128711903): phosphatidylinositol 3-kinase [K00914; EC 2.7.1.137]
- mts (128711831): serine/threonine-protein phosphatase 2A catalytic subunit [K04382; EC 3.1.3.16]
- Tor (128714011): serine/threonine-protein kinase mTOR [K07203; EC 2.7.11.1]
- raptor (128711681): regulatory associated protein of mTOR [K07204]
- Lst8 (128708018): target of rapamycin complex subunit LST8 [K08266]
- Atg1 (128709604): serine/threonine-protein kinase ULK2 [K08269; EC 2.7.11.1]
- 128711980: autophagy-related protein 13 [K08331]
- Vps15 (128719694): phosphoinositide-3-kinase, regulatory subunit 4 [K08333; EC 2.7.11.1]
- Atg6 (128718960): beclin [K08334]
- Atg12 (128711907): ubiquitin-like protein ATG12 [K08336]
- Atg7 (128711367): ubiquitin-like modifier-activating enzyme ATG7 [K08337]
- Atg5 (128709227): autophagy-related protein 5 [K08339]
- 128708479: GABA(A) receptor-associated protein [K08341]
- Atg3 (128710251): ubiquitin-like-conjugating enzyme ATG3 [K08343]
- Tap42 (128716418): immunoglobulin-binding protein 1 [K17606]
- Atg10 (128711369): ubiquitin-like-conjugating enzyme ATG10 [K17888]
- 128710378: autophagy-related protein 2 [K17906]
- Atg9 (128709729): autophagy-related protein 9 [K17907]
- Atg18a (128716164): WD repeat domain phosphoinositide-interacting protein 2 [K17908]
- Atg101 (128710355): autophagy-related protein 101 [K19730]
